Pathway: Purine metabolism - Thermodesulfovibrio yellowstonii
KEGG pathway tye00230
Organism: Thermodesulfovibrio yellowstonii (Prokaryotes > Bacteria > Nitrospirota > Thermodesulfovibrio)
Projected from a reference pathway through KEGG orthologs, so not all of it need apply to this organism.
Class: Metabolism > Nucleotide metabolism

Guanine ribonucleotide biosynthesis, IMP => GDP,GTP (module M00050, complete in this genome)
(1) IMP => Xanthosine 5'-phosphate. IMP + NAD+ + H2O <=> Xanthosine 5'-phosphate + NADH + H+ (R01130, EC 1.1.1.205). Catalysed by IMP dehydrogenase: guaB (THEYE_A0206).
(2) Xanthosine 5'-phosphate => GMP. ATP + Xanthosine 5'-phosphate + Ammonia <=> AMP + Diphosphate + GMP (R01230, EC 6.3.5.2). Catalysed by GMP synthase (glutamine-hydrolysing): THEYE_A0205. Alternatively: ATP + Xanthosine 5'-phosphate + L-Glutamine + H2O <=> AMP + Diphosphate + GMP + L-Glutamate (R01231, EC 6.3.5.2). Catalysed by GMP synthase (glutamine-hydrolysing): THEYE_A0205.
(3) GMP <=> GDP. ATP + GMP <=> ADP + GDP (R00332, EC 2.7.4.8). Catalysed by guanylate kinase: THEYE_A0404.
(4) GDP <=> GTP. ATP + GDP <=> ADP + GTP (R00330, EC 2.7.4.6). Catalysed by nucleoside-diphosphate kinase: THEYE_A1588, THEYE_A1640.

Adenine ribonucleotide biosynthesis, IMP => ADP,ATP (module M00049, complete in this genome)
(1) IMP => N6-(1,2-Dicarboxyethyl)-AMP. GTP + IMP + L-Aspartate <=> GDP + Orthophosphate + N6-(1,2-Dicarboxyethyl)-AMP (R01135, EC 6.3.4.4). Catalysed by adenylosuccinate synthase: purA (THEYE_A0938).
(2) N6-(1,2-Dicarboxyethyl)-AMP => AMP. N6-(1,2-Dicarboxyethyl)-AMP <=> Fumarate + AMP (R01083, EC 4.3.2.2). Catalysed by adenylosuccinate lyase: purB (THEYE_A0555).
(3) AMP <=> ADP. ATP + AMP <=> 2 ADP (R00127, EC 2.7.4.3). Catalysed by adenylate kinase: THEYE_A1836.
(4) ADP <=> ATP. ATP + NDP <=> ADP + Nucleoside triphosphate (R00331, EC 2.7.4.6). Catalysed by nucleoside-diphosphate kinase: THEYE_A1588, THEYE_A1640.

De novo purine biosynthesis, PRPP + glutamine => IMP (module M00048, partly present)
(1) 5-Phospho-alpha-D-ribose 1-diphosphate + L-Glutamine => 5-Phosphoribosylamine. 5-Phosphoribosylamine + Diphosphate + L-Glutamate <=> L-Glutamine + 5-Phospho-alpha-D-ribose 1-diphosphate + H2O (R01072, EC 2.4.2.14). Catalysed by amidophosphoribosyltransferase: purF (THEYE_A1196).
(2) 5-Phosphoribosylamine => 5'-Phosphoribosylglycinamide. ATP + 5-Phosphoribosylamine + Glycine <=> ADP + Orthophosphate + 5'-Phosphoribosylglycinamide (R04144, EC 6.3.4.13). Catalysed by phosphoribosylamine---glycine ligase: purD (THEYE_A1245).
(3) 5'-Phosphoribosylglycinamide => 5'-Phosphoribosyl-N-formylglycinamide. 10-Formyltetrahydrofolate + 5'-Phosphoribosylglycinamide <=> Tetrahydrofolate + 5'-Phosphoribosyl-N-formylglycinamide (R04325, EC 2.1.2.2). Catalysed by phosphoribosylglycinamide formyltransferase 1: purN (THEYE_A0805).
(4) 5'-Phosphoribosyl-N-formylglycinamide => 2-(Formamido)-N1-(5'-phosphoribosyl)acetamidine. ATP + 5'-Phosphoribosyl-N-formylglycinamide + L-Glutamine + H2O <=> ADP + Orthophosphate + 2-(Formamido)-N1-(5'-phosphoribosyl)acetamidine + L-Glutamate (R04463, EC 6.3.5.3). Catalysed by phosphoribosylformylglycinamidine synthase: purL (THEYE_A0629).
(5) 2-(Formamido)-N1-(5'-phosphoribosyl)acetamidine => Aminoimidazole ribotide. ATP + 2-(Formamido)-N1-(5'-phosphoribosyl)acetamidine <=> ADP + Orthophosphate + Aminoimidazole ribotide (R04208, EC 6.3.3.1). Catalysed by phosphoribosylformylglycinamidine cyclo-ligase: purM (THEYE_A0887).
(6) Aminoimidazole ribotide => 5-Carboxyamino-1-(5-phospho-D-ribosyl)imidazole. Reaction R07404. No gene is listed for this step.
(7) 5-Carboxyamino-1-(5-phospho-D-ribosyl)imidazole <=> 1-(5-Phospho-D-ribosyl)-5-amino-4-imidazolecarboxylate (R07405, EC 5.4.99.18). Catalysed by 5-(carboxyamino)imidazole ribonucleotide mutase: purE (THEYE_A0961).
(8) 1-(5-Phospho-D-ribosyl)-5-amino-4-imidazolecarboxylate <=> 1-(5'-Phosphoribosyl)-5-amino-4-(N-succinocarboxamide)-imidazole. ATP + 1-(5-Phospho-D-ribosyl)-5-amino-4-imidazolecarboxylate + L-Aspartate <=> ADP + Orthophosphate + 1-(5'-Phosphoribosyl)-5-amino-4-(N-succinocarboxamide)-imidazole (R04591, EC 6.3.2.6). Catalysed by phosphoribosylaminoimidazole-succinocarboxamide synthase: purC (THEYE_A1265).
(9) 1-(5'-Phosphoribosyl)-5-amino-4-(N-succinocarboxamide)-imidazole <=> 1-(5'-Phosphoribosyl)-5-amino-4-imidazolecarboxamide. 1-(5'-Phosphoribosyl)-5-amino-4-(N-succinocarboxamide)-imidazole <=> Fumarate + 1-(5'-Phosphoribosyl)-5-amino-4-imidazolecarboxamide (R04559, EC 4.3.2.2). Catalysed by adenylosuccinate lyase: purB.
(10) 1-(5'-Phosphoribosyl)-5-amino-4-imidazolecarboxamide => 1-(5'-Phosphoribosyl)-5-formamido-4-imidazolecarboxamide. 10-Formyltetrahydrofolate + 1-(5'-Phosphoribosyl)-5-amino-4-imidazolecarboxamide <=> Tetrahydrofolate + 1-(5'-Phosphoribosyl)-5-formamido-4-imidazolecarboxamide (R04560, EC 2.1.2.3). Catalysed by phosphoribosylaminoimidazolecarboxamide formyltransferase / IMP cyclohydrolase: purH (THEYE_A1243).
(11) 1-(5'-Phosphoribosyl)-5-formamido-4-imidazolecarboxamide <=> IMP. IMP + H2O <=> 1-(5'-Phosphoribosyl)-5-formamido-4-imidazolecarboxamide (R01127, EC 3.5.4.10). Catalysed by phosphoribosylaminoimidazolecarboxamide formyltransferase / IMP cyclohydrolase: purH.

Deoxyribonucleotide biosynthesis, ADP/GDP/CDP/UDP => dATP/dGTP/dCTP/dUTP (module M00053, partly present)
(1) ADP => dADP. dADP + Thioredoxin disulfide + H2O <=> Thioredoxin + ADP (R02017, EC 1.17.4.1). Catalysed by ribonucleoside-diphosphate reductase alpha chain: THEYE_A0131, THEYE_A1595, THEYE_A1647.
(2) dADP <=> dATP. ATP + dADP <=> ADP + dATP (R01137, EC 2.7.4.6). Catalysed by nucleoside-diphosphate kinase: THEYE_A1588, THEYE_A1640.
(3) New starting compound: GDP => dGDP. dGDP + Thioredoxin disulfide + H2O <=> GDP + Thioredoxin (R02019, EC 1.17.4.1). Catalysed by ribonucleoside-diphosphate reductase alpha chain: THEYE_A0131, THEYE_A1595, THEYE_A1647.
(4) dGDP <=> dGTP. ATP + dGDP <=> ADP + dGTP (R01857, EC 2.7.4.6). Catalysed by nucleoside-diphosphate kinase: THEYE_A1588, THEYE_A1640.
(5) New starting compound: CDP => dCDP. dCDP + Thioredoxin disulfide + H2O <=> Thioredoxin + CDP (R02024, EC 1.17.4.1). Catalysed by ribonucleoside-diphosphate reductase alpha chain: THEYE_A0131, THEYE_A1595, THEYE_A1647.
(6) dCDP => dCTP. ATP + dCDP <=> ADP + dCTP (R02326, EC 2.7.4.6). Catalysed by nucleoside-diphosphate kinase: THEYE_A1588, THEYE_A1640.
(7) New starting compound: UDP => dUDP. dUDP + Thioredoxin disulfide + H2O <=> Thioredoxin + UDP (R02018, EC 1.17.4.1). Catalysed by ribonucleoside-diphosphate reductase alpha chain: THEYE_A0131, THEYE_A1595, THEYE_A1647.
(8) dUDP => dUTP. ATP + dUDP <=> ADP + dUTP (R02331, EC 2.7.4.6). Catalysed by nucleoside-diphosphate kinase: THEYE_A1588, THEYE_A1640.

Adenine ribonucleotide degradation, AMP => Urate (module M00958, partly present)
(1) AMP => IMP. Reaction R00181. No gene is listed for this step.
(2) IMP => Inosine. IMP + H2O <=> Inosine + Orthophosphate (R01126, EC 3.1.3.5, 3.1.3.-). Catalysed by 5'/3'-nucleotidase: surE (THEYE_A1499); GMP/IMP 5'-nucleotidase: THEYE_A1877.
(3) From the substrate of step 1: AMP => Adenosine. AMP + H2O <=> Adenosine + Orthophosphate (R00183, EC 3.1.3.5). Catalysed by 5'/3'-nucleotidase: surE.
(4) Adenosine => Inosine. Adenosine + H2O <=> Inosine + Ammonia (R01560, EC 3.5.4.4). Catalysed by purine-nucleoside/S-methyl-5'-thioadenosine phosphorylase / adenosine deaminase: THEYE_A1535.
(5) Inosine <=> Hypoxanthine. Inosine + Orthophosphate <=> Hypoxanthine + alpha-D-Ribose 1-phosphate (R01863, EC 2.4.2.1). Catalysed by purine-nucleoside/S-methyl-5'-thioadenosine phosphorylase / adenosine deaminase: THEYE_A1535.
(6) Hypoxanthine => Xanthine. Reaction R01768 or R01769. No gene is listed for this step.
(7) Xanthine => Urate. Reaction R02103 or R02107. No gene is listed for this step.

Guanine ribonucleotide degradation, GMP => Urate (module M00959, partly present)
(1) GMP => Guanosine. GMP + H2O <=> Guanosine + Orthophosphate (R01227, EC 3.1.3.5, 3.1.3.-). Catalysed by 5'/3'-nucleotidase: surE; GMP/IMP 5'-nucleotidase: THEYE_A1877.
(2) Guanosine <=> Guanine. Guanosine + Orthophosphate <=> Guanine + alpha-D-Ribose 1-phosphate (R02147, EC 2.4.2.1). Catalysed by purine-nucleoside/S-methyl-5'-thioadenosine phosphorylase / adenosine deaminase: THEYE_A1535.
(3) Guanine => Xanthine. Reaction R01676. No gene is listed for this step.
(4) Xanthine => Urate. Reaction R02103 or R02107. No gene is listed for this step.

Further reactions
- D-Ribose 5-phosphate => 5-Phospho-alpha-D-ribose 1-diphosphate. ATP + D-Ribose 5-phosphate <=> AMP + 5-Phospho-alpha-D-ribose 1-diphosphate (R01049, EC 2.7.6.1). Catalysed by ribose-phosphate pyrophosphokinase: THEYE_A1455.
- Hypoxanthine => IMP. IMP + Diphosphate <=> Hypoxanthine + 5-Phospho-alpha-D-ribose 1-diphosphate (R01132, EC 2.4.2.8). Catalysed by hypoxanthine phosphoribosyltransferase: hpt (THEYE_A0570).
- dAMP <=> dADP. ATP + dAMP <=> ADP + dADP (R01547, EC 2.7.4.3). Catalysed by adenylate kinase: THEYE_A1836.
- dAMP <=> Deoxyadenosine. dAMP + H2O <=> Deoxyadenosine + Orthophosphate (R02088, EC 3.1.3.5). Catalysed by 5'/3'-nucleotidase: surE.
- Adenosine <=> Adenine. Adenosine + Orthophosphate <=> Adenine + alpha-D-Ribose 1-phosphate (R01561, EC 2.4.2.1). Catalysed by purine-nucleoside/S-methyl-5'-thioadenosine phosphorylase / adenosine deaminase: THEYE_A1535.
- Xanthine => Xanthosine 5'-phosphate. Xanthosine 5'-phosphate + Diphosphate <=> Xanthine + 5-Phospho-alpha-D-ribose 1-diphosphate (R02142, EC 2.4.2.8). Catalysed by hypoxanthine phosphoribosyltransferase: hpt.
- Xanthosine 5'-phosphate => Xanthosine. Xanthosine 5'-phosphate + H2O <=> Xanthosine + Orthophosphate (R02719, EC 3.1.3.5). Catalysed by 5'/3'-nucleotidase: surE.
- ADP => P1,P4-Bis(5'-adenosyl)tetraphosphate. ADP + ATP <=> Orthophosphate + P1,P4-Bis(5'-adenosyl)tetraphosphate (R00126, EC 2.7.7.53). Catalysed by ATP adenylyltransferase: THEYE_A0659.
- ATP => AMP. ATP + H2O <=> AMP + Diphosphate (R00087, EC 3.6.1.9). Catalysed by nucleoside triphosphate diphosphatase: THEYE_A2090.
- ATP => 3',5'-Cyclic AMP. ATP <=> 3',5'-Cyclic AMP + Diphosphate (R00089, EC 4.6.1.1). Catalysed by adenylate cyclase: THEYE_A2008, THEYE_A1890, THEYE_A0777.
- ATP => dATP. ATP + Formate <=> dATP + CO2 + H2O (R11634, EC 1.1.98.6). Catalysed by ribonucleoside-triphosphate reductase (formate): nrdD (THEYE_A0505).
- Guanine => GMP. GMP + Diphosphate <=> Guanine + 5-Phospho-alpha-D-ribose 1-diphosphate (R01229, EC 2.4.2.8). Catalysed by hypoxanthine phosphoribosyltransferase: hpt.
- dGTP => dGMP. dGTP + H2O <=> dGMP + Diphosphate (R01855, EC 3.6.1.-). Catalysed by XTP/dITP diphosphohydrolase: rdgB (THEYE_A1837).
- dGMP <=> Deoxyguanosine. dGMP + H2O <=> Deoxyguanosine + Orthophosphate (R01968, EC 3.1.3.5). Catalysed by 5'/3'-nucleotidase: surE.
- dGMP <=> dGDP. ATP + dGMP <=> ADP + dGDP (R02090, EC 2.7.4.8). Catalysed by guanylate kinase: THEYE_A0404.
- N6-Succino-2-amino-2'-deoxyadenylate => dZMP. N6-Succino-2-amino-2'-deoxyadenylate <=> dZMP + Fumarate (R12851, EC 4.3.2.2). Catalysed by adenylosuccinate lyase: purB.
- dZMP => dZDP. dZMP + ATP <=> dZDP + ADP (R12852, EC 2.7.4.8). Catalysed by guanylate kinase: THEYE_A0404.
- dZDP => dZTP. dZDP + ATP <=> dZTP + ADP (R12853, EC 2.7.4.6). Catalysed by nucleoside-diphosphate kinase: THEYE_A1588, THEYE_A1640.
- dGTP => Deoxyguanosine. dGTP + H2O <=> Deoxyguanosine + Triphosphate (R01856, EC 3.1.5.1). Catalysed by dGTPase: THEYE_A0539.
- GTP => GMP. GTP + H2O <=> GMP + Diphosphate (R00426, EC 3.6.1.9). Catalysed by nucleoside triphosphate diphosphatase: THEYE_A2090.
- GTP => Guanosine 3'-diphosphate 5'-triphosphate. ATP + GTP <=> AMP + Guanosine 3'-diphosphate 5'-triphosphate (R00429, EC 2.7.6.5). Catalysed by GTP diphosphokinase / guanosine-3',5'-bis(diphosphate) 3'-diphosphatase: THEYE_A1009.
- Guanosine 3'-diphosphate 5'-triphosphate <=> Guanosine 3',5'-bis(diphosphate). Guanosine 3'-diphosphate 5'-triphosphate + H2O <=> Guanosine 3',5'-bis(diphosphate) + Orthophosphate (R03409, EC 3.6.1.11, 3.6.1.40). Catalysed by exopolyphosphatase / guanosine-5'-triphosphate,3'-diphosphate pyrophosphatase: THEYE_A1046.
- Guanosine 3',5'-bis(diphosphate) <=> GDP. Guanosine 3',5'-bis(diphosphate) + H2O <=> GDP + Diphosphate (R00336, EC 3.1.7.2). Catalysed by GTP diphosphokinase / guanosine-3',5'-bis(diphosphate) 3'-diphosphatase: THEYE_A1009.
- GTP => 3',5'-Cyclic GMP. GTP <=> 3',5'-Cyclic GMP + Diphosphate (R00434, EC 4.6.1.1). Catalysed by adenylate cyclase: THEYE_A2008, THEYE_A1890, THEYE_A0777.
- GTP => dGTP. GTP + Formate <=> dGTP + CO2 + H2O (R11633, EC 1.1.98.6). Catalysed by ribonucleoside-triphosphate reductase (formate): nrdD.
- IDP <=> ITP. ATP + IDP <=> ADP + ITP (R00722, EC 2.7.4.6). Catalysed by nucleoside-diphosphate kinase: THEYE_A1588, THEYE_A1640.
- ITP => IMP. ITP + H2O <=> IMP + Diphosphate (R00720, EC 3.6.1.66). Catalysed by XTP/dITP diphosphohydrolase: rdgB; nucleoside triphosphate diphosphatase: THEYE_A2090.
- alpha-D-Ribose 1-phosphate <=> D-Ribose 5-phosphate (R01057, EC 5.4.2.2). Catalysed by phosphomannomutase / phosphoglucomutase: THEYE_A0095.
- XTP => Xanthosine 5'-phosphate. XTP + H2O <=> Xanthosine 5'-phosphate + Diphosphate (R02720, EC 3.6.1.66). Catalysed by XTP/dITP diphosphohydrolase: rdgB.
- dIDP <=> dITP. ATP + dIDP <=> ADP + dITP (R03530, EC 2.7.4.6). Catalysed by nucleoside-diphosphate kinase: THEYE_A1588, THEYE_A1640.
- dITP => 2'-Deoxyinosine 5'-phosphate. dITP + H2O <=> 2'-Deoxyinosine 5'-phosphate + Diphosphate (R03531, EC 3.6.1.66). Catalysed by XTP/dITP diphosphohydrolase: rdgB.
- 2',3'-Cyclic AMP => 3'-AMP. 2',3'-Cyclic AMP + H2O <=> 3'-AMP (R03537, EC 3.1.4.16). Catalysed by 2',3'-cyclic-nucleotide 2'-phosphodiesterase: THEYE_A1341.
- 3'-AMP => Adenosine. 3'-AMP + H2O <=> Adenosine + Orthophosphate (R01562, EC 3.1.3.6). Catalysed by 5'/3'-nucleotidase: surE.
- 2',3'-Cyclic GMP => Guanosine 3'-phosphate. 2',3'-Cyclic GMP + H2O <=> Guanosine 3'-phosphate (R05135, EC 3.1.4.16). Catalysed by 2',3'-cyclic-nucleotide 2'-phosphodiesterase: THEYE_A1341.
- Guanosine 3'-phosphate => Guanosine. Guanosine 3'-phosphate + H2O <=> Guanosine + Orthophosphate (R02148, EC 3.1.3.6). Catalysed by 5'/3'-nucleotidase: surE.
- Sulfate => Adenylyl sulfate. ATP + Sulfate <=> Diphosphate + Adenylyl sulfate (R00529, EC 2.7.7.4). Catalysed by sulfate adenylyltransferase: sat (THEYE_A1835).
- Adenylyl sulfate => 3'-Phosphoadenylyl sulfate. ATP + Adenylyl sulfate <=> ADP + 3'-Phosphoadenylyl sulfate (R00509, EC 2.7.1.25). Catalysed by adenylylsulfate kinase: cysC (THEYE_A0476).
- Adenylyl sulfate => P1,P4-Bis(5'-adenosyl)tetraphosphate. Adenylyl sulfate + ATP <=> Sulfate + P1,P4-Bis(5'-adenosyl)tetraphosphate (R01618, EC 2.7.7.53). Catalysed by ATP adenylyltransferase: THEYE_A0659.

Modules complete in this genome
- Adenine ribonucleotide biosynthesis, IMP => ADP,ATP (M00049)
- Guanine ribonucleotide biosynthesis, IMP => GDP,GTP (M00050)
- PRPP biosynthesis, ribose-5P => PRPP (M00005)
